KDO(2)-lipid A biosynthesis in Anaplasma marginale str. Florida

Class: Glycolipid biosynthesis. Proteins placed by automatic annotation (unreviewed entries).

Other members. Genes: acpP (AMF_253, B9KI15)
